A KEGG organism pathway
Organism: Lysobacter enzymogenes M497-1 (Prokaryotes > Bacteria > other Gammaproteobacteria > Lysobacter)
Derived from the reference map by orthology, which does not show that the pathway is active here.

[Reactions]
  L-Glutamate => L-Glutamyl 5-phosphate. ATP + L-Glutamate <=> ADP + L-Glutamyl 5-phosphate (R00239, EC 2.7.2.11). Catalysed by glutamate 5-kinase: proB (LEN_3140).
  L-Glutamyl 5-phosphate => L-Glutamate 5-semialdehyde. L-Glutamate 5-semialdehyde + Orthophosphate + NADP+ <=> L-Glutamyl 5-phosphate + NADPH + H+ (R03313, EC 1.2.1.41). Catalysed by glutamate-5-semialdehyde dehydrogenase: LEN_3139.

This pathway is Carbapenem biosynthesis - Lysobacter enzymogenes M497-1.
KEGG pathway lem00332
Class: Metabolism > Biosynthesis of other secondary metabolites
